Pathway: Amino sugar and nucleotide sugar metabolism - Thermobifida fusca
KEGG pathway tfu00520
Organism: Thermobifida fusca (Prokaryotes > Bacteria > Actinomycetota > Thermobifida)
Projected from a reference pathway through KEGG orthologs, so not all of it need apply to this organism.
Class: Metabolism > Carbohydrate metabolism

## UDP-MurNAc biosynthesis, Fru-6P => UDP-MurNAc (module M00995, complete in this genome)
(1) D-Fructose 6-phosphate => D-Glucosamine 6-phosphate. L-Glutamine + D-Fructose 6-phosphate <=> L-Glutamate + D-Glucosamine 6-phosphate (R00768, EC 2.6.1.16). Catalysed by glutamine---fructose-6-phosphate transaminase (isomerizing): Tfu_2611.
(2) D-Glucosamine 6-phosphate <=> alpha-D-Glucosamine 1-phosphate. alpha-D-Glucosamine 1-phosphate <=> D-Glucosamine 6-phosphate (R02060, EC 5.4.2.10). Catalysed by phosphoglucosamine mutase: Tfu_2612.
(3) alpha-D-Glucosamine 1-phosphate => N-Acetyl-alpha-D-glucosamine 1-phosphate. Acetyl-CoA + alpha-D-Glucosamine 1-phosphate <=> CoA + N-Acetyl-alpha-D-glucosamine 1-phosphate (R05332, EC 2.3.1.157). Catalysed by bifunctional UDP-N-acetylglucosamine pyrophosphorylase / glucosamine-1-phosphate N-acetyltransferase: Tfu_0414.
(4) N-Acetyl-alpha-D-glucosamine 1-phosphate => UDP-N-acetyl-alpha-D-glucosamine. UTP + N-Acetyl-alpha-D-glucosamine 1-phosphate <=> Diphosphate + UDP-N-acetyl-alpha-D-glucosamine (R00416, EC 2.7.7.23). Catalysed by bifunctional UDP-N-acetylglucosamine pyrophosphorylase / glucosamine-1-phosphate N-acetyltransferase: Tfu_0414.
(5) UDP-N-acetyl-alpha-D-glucosamine => UDP-N-acetyl-3-(1-carboxyvinyl)-D-glucosamine. Phosphoenolpyruvate + UDP-N-acetyl-alpha-D-glucosamine <=> UDP-N-acetyl-3-(1-carboxyvinyl)-D-glucosamine + Orthophosphate (R00660, EC 2.5.1.7). Catalysed by UDP-N-acetylglucosamine 1-carboxyvinyltransferase: Tfu_3016.
(6) UDP-N-acetyl-3-(1-carboxyvinyl)-D-glucosamine => UDP-N-acetylmuramate. UDP-N-acetylmuramate + NAD+ <=> UDP-N-acetyl-3-(1-carboxyvinyl)-D-glucosamine + NADH + H+ (R03191, EC 1.3.1.98). Catalysed by UDP-N-acetylmuramate dehydrogenase: Tfu_2664. Alternatively: UDP-N-acetylmuramate + NADP+ <=> UDP-N-acetyl-3-(1-carboxyvinyl)-D-glucosamine + NADPH + H+ (R03192, EC 1.3.1.98). Catalysed by UDP-N-acetylmuramate dehydrogenase: Tfu_2664.

## GDP-Man biosynthesis, Fru-6P => GDP-Man (module M01000, complete in this genome)
(1) D-Fructose 6-phosphate <=> D-Mannose 6-phosphate. D-Mannose 6-phosphate <=> D-Fructose 6-phosphate (R00772, EC 5.3.1.8). Catalysed by mannose-6-phosphate isomerase: Tfu_0016.
(2) D-Mannose 6-phosphate <=> D-Mannose 1-phosphate (R01818, EC 5.4.2.8). Catalysed by phosphomannomutase: Tfu_2510; mannose-1-phosphate guanylyltransferase / phosphomannomutase: Tfu_1394.
(3) D-Mannose 1-phosphate <=> GDP-mannose. GTP + D-Mannose 1-phosphate <=> Diphosphate + GDP-mannose (R00885, EC 2.7.7.13). Catalysed by mannose-1-phosphate guanylyltransferase / phosphomannomutase: Tfu_1394.

## UDP-Glc biosynthesis, Glc => UDP-Glc (module M00549, partly present)
(1) alpha-D-Glucose => alpha-D-Glucose 6-phosphate. ATP + alpha-D-Glucose <=> ADP + alpha-D-Glucose 6-phosphate (R01786, EC 2.7.1.2). Catalysed by glucokinase: Tfu_0273, Tfu_1033. Alternatively: Polyphosphate + alpha-D-Glucose <=> Polyphosphate + alpha-D-Glucose 6-phosphate (R02189, EC 2.7.1.63). Catalysed by polyphosphate glucokinase: Tfu_1811.
(2) alpha-D-Glucose 6-phosphate <=> D-Glucose 1-phosphate. Reaction R00959. No gene is listed for this step.
(3) D-Glucose 1-phosphate <=> UDP-glucose. UTP + D-Glucose 1-phosphate <=> Diphosphate + UDP-glucose (R00289, EC 2.7.7.9). Catalysed by UTP--glucose-1-phosphate uridylyltransferase: Tfu_0373.

## Further reactions
* UDP-glucose => UDP-glucuronate. UDP-glucose + H2O + 2 NAD+ <=> UDP-glucuronate + 2 NADH + 2 H+ (R00286, EC 1.1.1.22). Catalysed by UDPglucose 6-dehydrogenase: Tfu_2544.
* alpha-D-Galactose => alpha-D-Galactose 1-phosphate. ATP + alpha-D-Galactose <=> ADP + alpha-D-Galactose 1-phosphate (R01092, EC 2.7.1.6). Catalysed by galactokinase: Tfu_2566.
* UDP-glucose <=> UDP-alpha-D-galactose (R00291, EC 5.1.3.2). Catalysed by UDP-glucose 4-epimerase: Tfu_1622, Tfu_2591, Tfu_2723.
* Chitin => N-Acetyl-D-glucosamine. Chitin + H2O <=> N-Acetyl-D-glucosamine + Chitin (R01206, EC 3.2.1.14). Catalysed by chitinase: Tfu_0580, Tfu_0868.
* N-Acetyl-D-glucosamine 6-phosphate => D-Glucosamine 6-phosphate. N-Acetyl-D-glucosamine 6-phosphate + H2O <=> D-Glucosamine 6-phosphate + Acetate (R02059, EC 3.5.1.25). Catalysed by N-acetylglucosamine-6-phosphate deacetylase: Tfu_2473.
* N-Acetyl-D-glucosamine => N-Acetyl-D-glucosamine 6-phosphate. Protein N(pi)-phospho-L-histidine + N-Acetyl-D-glucosamine <=> Protein histidine + N-Acetyl-D-glucosamine 6-phosphate (R05199, EC 2.7.1.193). Catalysed by sugar PTS system EIIA component: Tfu_2489.
* Chitin => Chitobiose. Chitin + H2O <=> Chitobiose + Chitin (R02334, EC 3.2.1.14). Catalysed by chitinase: Tfu_0580, Tfu_0868.
* Chitobiose => N-Acetyl-D-glucosamine. Chitobiose + H2O <=> 2 N-Acetyl-D-glucosamine (R00022, EC 3.2.1.52). Catalysed by beta-N-acetylhexosaminidase: Tfu_2486.
* N-Acetylmuramic acid 6-phosphate <=> N-Acetyl-D-glucosamine 6-phosphate. (R)-Lactate + N-Acetyl-D-glucosamine 6-phosphate <=> N-Acetylmuramic acid 6-phosphate + H2O (R08555, EC 4.2.1.126). Catalysed by N-acetylmuramic acid 6-phosphate etherase: Tfu_2324.
* N-Acetylmuramate => N-Acetylmuramic acid 6-phosphate. N-Acetylmuramate + Protein N(pi)-phospho-L-histidine <=> N-Acetylmuramic acid 6-phosphate + Protein histidine (R08559, EC 2.7.1.192). Catalysed by sugar PTS system EIIA component: Tfu_2489.
* alpha-D-Glucose 6-phosphate <=> beta-D-Fructose 6-phosphate (R02740, EC 5.3.1.9). Catalysed by glucose-6-phosphate isomerase: Tfu_2004.
* alpha-D-Glucose 6-phosphate <=> D-Fructose 6-phosphate (R13199, EC 5.3.1.9). Catalysed by glucose-6-phosphate isomerase: Tfu_2004.
* 1,4-beta-D-Xylan => D-Xylose. D-Xylose + 1,4-beta-D-Xylan <=> 1,4-beta-D-Xylan + H2O (R01433, EC 3.2.1.37). Catalysed by xylan 1,4-beta-xylosidase: Tfu_1616.
* D-Fructose => D-Fructose 6-phosphate. ATP + D-Fructose <=> ADP + D-Fructose 6-phosphate (R00760, EC 2.7.1.4). Catalysed by fructokinase: Tfu_0928.
* D-Glucose => alpha-D-Glucose 6-phosphate. Protein N(pi)-phospho-L-histidine + D-Glucose <=> Protein histidine + alpha-D-Glucose 6-phosphate (R02738, EC 2.7.1.199). Catalysed by sugar PTS system EIIA component: Tfu_2489.

## Compounds on the reference map, across all species
UDP-glucose; D-Glucose; UDP-N-acetyl-alpha-D-glucosamine; UDP-alpha-D-galactose; D-Fructose 6-phosphate; D-Fructose; GDP-mannose; D-Glucose 1-phosphate; CMP-N-acetylneuraminate; N-Acetyl-D-glucosamine; D-Mannose; UDP-glucuronate; D-Xylose; UDP-D-xylose; D-Glucuronate; UDP-N-acetyl-D-galactosamine; D-Arabinose; L-Arabinose; alpha-D-Glucose; N-Acetylneuraminate; D-Mannose 6-phosphate; GDP-L-fucose; D-Glucosamine; D-Galacturonate; D-Glucosamine 6-phosphate; N-Acetyl-D-glucosamine 6-phosphate; GDP-glucose; alpha-D-Galactose 1-phosphate; Chitin; ADP-glucose; CDP-glucose; UDP-D-galacturonate; D-Mannose 1-phosphate; N-Acetyl-D-mannosamine; alpha-D-Glucose 6-phosphate; Pectin; Chitosan; UDP-L-arabinose; GDP-D-mannuronate; alpha-D-Galactose; Ferricytochrome b5; Ferrocytochrome b5; L-Fucose; UDP-N-acetylmuramate; N-Acetyl-D-galactosamine; UDP-N-acetyl-D-mannosamine; CDP-4-dehydro-6-deoxy-D-glucose; GDP-4-dehydro-6-deoxy-D-mannose; UDP-apiose; Chitobiose; CDP-abequose; UDP-L-rhamnose; GDP-L-galactose; 1,4-beta-D-Xylan; Arabinan; N-Acetylmuramate; GDP-6-deoxy-D-talose; L-Fucose 1-phosphate; GDP-6-deoxy-D-mannose; N-Glycoloyl-neuraminate; CDP-3,6-dideoxy-D-glucose; CDP-3,6-dideoxy-D-mannose; CMP-N-glycoloylneuraminate; UDP-alpha-D-galactofuranose; beta-L-Arabinose 1-phosphate; 1-Phospho-alpha-D-galacturonate; UDP-4-dehydro-6-deoxy-D-glucose; N-Acetyl-D-mannosamine 6-phosphate; CDP-4-dehydro-3,6-dideoxy-D-glucose; N-Acetyl-alpha-D-glucosamine 1-phosphate; UDP-N-acetyl-2-amino-2-deoxy-D-glucuronate; UDP-2-acetamido-4-dehydro-2,6-dideoxyglucose; UDP-2-acetamido-4-amino-2,4,6-trideoxy-alpha-D-glucose; UDP-N-acetyl-3-(1-carboxyvinyl)-D-glucosamine; D-Glucuronate 1-phosphate; D-Glucosaminide; alpha-D-Glucosamine 1-phosphate; UDP-N-acetyl-D-mannosaminouronate; N-Acetylneuraminate 9-phosphate; D-Galactosamine 6-phosphate; UDP-6-sulfoquinovose; UDP-N-acetyl-D-galactosaminuronic acid; GDP-L-gulose; UDP-L-Ara4N; UDP-L-Ara4FN; UDP-L-Ara4O; Undecaprenyl phosphate alpha-L-Ara4FN; Undecaprenyl phosphate alpha-L-Ara4N; alpha-D-Arabinopyranose 1-phosphate; N-Acetylmuramic acid 6-phosphate; GDP-D-arabinopyranose; CDP-4-dehydro-3,6-dideoxy-D-glucose epimer; CDP-ascarylose; UDP-4-keto-rhamnose; N-Acetyl-alpha-D-galactosamine 1-phosphate; UDP-L-arabinofuranose; UDP-2,3-diacetamido-2,3-dideoxy-alpha-D-glucuronate; UDP-2,3-diacetamido-2,3-dideoxy-alpha-D-mannuronate; 1,6-Anhydro-N-acetyl-beta-muramate; UDP-2-acetamido-2,6-dideoxy-beta-L-arabino-hexos-4-ulose; UDP-4-amino-4,6-dideoxy-N-acetyl-beta-L-altrosamine; UDP-2,4-bis(acetamido)-2,4,6-trideoxy-beta-L-altropyranose; 2,4-Bis(acetamido)-2,4,6-trideoxy-beta-L-altropyranose; Pseudaminic acid; CMP-pseudaminic acid; UDP-N,N'-diacetylbacillosamine; UDP-2-acetamido-3-amino-2,3-dideoxy-alpha-D-glucuronate; UDP-2-acetamido-2-deoxy-alpha-D-ribo-hex-3-uluronate; N,N'-Diacetyllegionaminate; CMP-N,N'-diacetyllegionaminate; 2,4-Diacetamido-2,4,6-trideoxy-D-mannopyranose; GDP-4-amino-4,6-dideoxy-alpha-D-mannose; GDP-4-acetamido-4,6-dideoxy-alpha-D-mannose; 3-Deoxy-D-glycero-D-galacto-non-2-ulopyranosonate; N-Acetylmuramic acid alpha-1-phosphate; 3-Deoxy-D-glycero-D-galacto-non-2-ulopyranosonate 9-phosphate; CMP-3-deoxy-D-glycero-D-galacto-non-2-ulopyranosonate; alpha-D-Galactosamine 1-phosphate

## Modules complete in this genome
* UDP-GlcNAc biosynthesis, prokaryotes, Fru-6P => UDP-GlcNAc (M00909)
* UDP-MurNAc biosynthesis, Fru-6P => UDP-MurNAc (M00995)
* GDP-Man biosynthesis, Fru-6P => GDP-Man (M01000)

## Related pathways
* Glycolysis / Gluconeogenesis; Pentose and glucuronate interconversions; Fructose and mannose metabolism; Galactose metabolism; Ascorbate and aldarate metabolism; Starch and sucrose metabolism; Peptidoglycan biosynthesis
